Menaquinone biosynthesis in Undibacterium pigrum

Class: Quinol/quinone metabolism. Proteins placed by automatic annotation (unreviewed entries).

Sub-pathway: menaquinol from 1,4-dihydroxy-2-naphthoate
Step 2 of 2: demethylmenaquinone methyltransferase (EC 2.1.1.163); 2-methoxy-6-polyprenyl-1,4-benzoquinol methylase (EC 2.1.1.201). Genes: ubiE (DFR42_105264, A0A318J854)
  a 2-demethylmenaquinol + S-adenosyl-L-methionine = a menaquinol + S-adenosyl-L-homocysteine + H(+) [RHEA:42640]
  a 2-methoxy-6-(all-trans-polyprenyl)benzene-1,4-diol + S-adenosyl-L-methionine = a 5-methoxy-2-methyl-3-(all-trans-polyprenyl)benzene-1,4-diol + S-adenosyl-L-homocysteine + H(+) [RHEA:28286]
